# Phenylalanine, tyrosine and tryptophan biosynthesis - Ottowia testudinis
KEGG pathway otd00400
Organism: Ottowia testudinis (Prokaryotes > Bacteria > Betaproteobacteria > Ottowia)
Genes are placed on KEGG's reference pathway by orthology. The organism may not use every step.
Class: Metabolism > Amino acid metabolism

Shikimate pathway, phosphoenolpyruvate + erythrose-4P => chorismate (module M00022, complete in this genome):
1) Phosphoenolpyruvate + D-Erythrose 4-phosphate => 2-Dehydro-3-deoxy-D-arabino-heptonate 7-phosphate. Phosphoenolpyruvate + D-Erythrose 4-phosphate + H2O <=> 2-Dehydro-3-deoxy-D-arabino-heptonate 7-phosphate + Orthophosphate (R01826, EC 2.5.1.54). Catalysed by 3-deoxy-7-phosphoheptulonate synthase: J1M35_00910, J1M35_06650, J1M35_17320.
2) 2-Dehydro-3-deoxy-D-arabino-heptonate 7-phosphate => 3-Dehydroquinate. 2-Dehydro-3-deoxy-D-arabino-heptonate 7-phosphate <=> 3-Dehydroquinate + Orthophosphate (R03083, EC 4.2.3.4). Catalysed by 3-dehydroquinate synthase: aroB (J1M35_17085).
3) 3-Dehydroquinate <=> 3-Dehydroshikimate. 3-Dehydroquinate <=> 3-Dehydroshikimate + H2O (R03084, EC 4.2.1.10). Catalysed by 3-dehydroquinate dehydratase II: aroQ (J1M35_00300).
4) 3-Dehydroshikimate <=> Shikimate. Shikimate + NADP+ <=> 3-Dehydroshikimate + NADPH + H+ (R02413, EC 1.1.1.25). Catalysed by shikimate dehydrogenase: aroE (J1M35_00305).
5) Shikimate => Shikimate 3-phosphate. ATP + Shikimate <=> ADP + Shikimate 3-phosphate (R02412, EC 2.7.1.71). Catalysed by shikimate kinase: J1M35_17090.
6) Shikimate 3-phosphate <=> 5-O-(1-Carboxyvinyl)-3-phosphoshikimate. Phosphoenolpyruvate + Shikimate 3-phosphate <=> Orthophosphate + 5-O-(1-Carboxyvinyl)-3-phosphoshikimate (R03460, EC 2.5.1.19). Catalysed by 3-phosphoshikimate 1-carboxyvinyltransferase: J1M35_15070.
7) 5-O-(1-Carboxyvinyl)-3-phosphoshikimate => Chorismate. 5-O-(1-Carboxyvinyl)-3-phosphoshikimate <=> Chorismate + Orthophosphate (R01714, EC 4.2.3.5). Catalysed by chorismate synthase: aroC (J1M35_06925).

Tryptophan biosynthesis, chorismate => tryptophan (module M00023, complete in this genome):
1) Chorismate => Anthranilate. Chorismate + Ammonia <=> Anthranilate + Pyruvate + H2O (R00985, EC 4.1.3.27). Catalysed by anthranilate synthase component I: J1M35_18625; anthranilate synthase component II: J1M35_18615. Alternatively: Chorismate + L-Glutamine <=> Anthranilate + Pyruvate + L-Glutamate (R00986, EC 4.1.3.27). Catalysed by anthranilate synthase component I: J1M35_18625; anthranilate synthase component II: J1M35_18615.
2) Anthranilate <=> N-(5-Phospho-D-ribosyl)anthranilate. N-(5-Phospho-D-ribosyl)anthranilate + Diphosphate <=> Anthranilate + 5-Phospho-alpha-D-ribose 1-diphosphate (R01073, EC 2.4.2.18). Catalysed by anthranilate phosphoribosyltransferase: trpD (J1M35_18605).
3) N-(5-Phospho-D-ribosyl)anthranilate <=> 1-(2-Carboxyphenylamino)-1-deoxy-D-ribulose 5-phosphate (R03509, EC 5.3.1.24). Catalysed by phosphoribosylanthranilate isomerase: J1M35_11810.
4) 1-(2-Carboxyphenylamino)-1-deoxy-D-ribulose 5-phosphate <=> Indoleglycerol phosphate. 1-(2-Carboxyphenylamino)-1-deoxy-D-ribulose 5-phosphate <=> Indoleglycerol phosphate + CO2 + H2O (R03508, EC 4.1.1.48). Catalysed by indole-3-glycerol phosphate synthase: trpC (J1M35_18600).
5) Indoleglycerol phosphate <=> L-Tryptophan. L-Serine + Indoleglycerol phosphate <=> L-Tryptophan + D-Glyceraldehyde 3-phosphate + H2O (R02722, EC 4.2.1.20). Catalysed by tryptophan synthase alpha chain: trpA (J1M35_11820); tryptophan synthase beta chain: trpB (J1M35_11815); tryptophan synthase beta chain: J1M35_16590.

Phenylalanine biosynthesis, chorismate => phenylpyruvate => phenylalanine (module M00024, complete in this genome):
1) Chorismate <=> Prephenate (R01715, EC 5.4.99.5). Catalysed by chorismate mutase / prephenate dehydratase: pheA (J1M35_15060).
2) Prephenate => Phenylpyruvate. Prephenate <=> Phenylpyruvate + H2O + CO2 (R01373, EC 4.2.1.51). Catalysed by chorismate mutase / prephenate dehydratase: pheA.
3) Phenylpyruvate <=> L-Phenylalanine. L-Phenylalanine + 2-Oxoglutarate <=> Phenylpyruvate + L-Glutamate (R00694, EC 2.6.1.57, 2.6.1.9). Catalysed by histidinol-phosphate aminotransferase: J1M35_03960, J1M35_08250; aromatic-amino-acid transaminase: J1M35_15360.

Tyrosine biosynthesis, chorismate => HPP => tyrosine (module M00025, complete in this genome):
1) Chorismate <=> Prephenate. Reaction R01715 (pheA), as in step 1 of module M00024.
2) Prephenate <=> 3-(4-Hydroxyphenyl)pyruvate. Prephenate + NAD+ <=> 3-(4-Hydroxyphenyl)pyruvate + CO2 + NADH + H+ (R01728, EC 1.3.1.12). Catalysed by prephenate dehydrogenase: J1M35_15065.
3) 3-(4-Hydroxyphenyl)pyruvate <=> L-Tyrosine. L-Tyrosine + 2-Oxoglutarate <=> 3-(4-Hydroxyphenyl)pyruvate + L-Glutamate (R00734, EC 2.6.1.57, 2.6.1.9). Catalysed by histidinol-phosphate aminotransferase: J1M35_03960, J1M35_08250; aromatic-amino-acid transaminase: J1M35_15360.

Further reactions:
Prephenate => L-Arogenate. Oxaloacetate + L-Arogenate <=> L-Aspartate + Prephenate (R01731, EC 2.6.1.57). Catalysed by aromatic-amino-acid transaminase: J1M35_15360.
L-Arogenate => L-Phenylalanine. L-Arogenate <=> L-Phenylalanine + H2O + CO2 (R00691, EC 4.2.1.51). Catalysed by chorismate mutase / prephenate dehydratase: pheA.
Chorismate => 3-Hydroxybenzoate. Chorismate <=> 3-Hydroxybenzoate + Pyruvate (R10597, EC 4.1.3.45). Catalysed by chorismate lyase / 3-hydroxybenzoate synthase: J1M35_13145.
Indoleglycerol phosphate <=> Indole. Indoleglycerol phosphate <=> Indole + D-Glyceraldehyde 3-phosphate (R02340, EC 4.2.1.20). Catalysed by tryptophan synthase alpha chain: trpA; tryptophan synthase beta chain: trpB; tryptophan synthase beta chain: J1M35_16590.
Indole => L-Tryptophan. L-Serine + Indole <=> L-Tryptophan + H2O (R00674, EC 4.2.1.20). Catalysed by tryptophan synthase alpha chain: trpA; tryptophan synthase beta chain: trpB; tryptophan synthase beta chain: J1M35_16590.

Modules complete in this genome:
Shikimate pathway, phosphoenolpyruvate + erythrose-4P => chorismate (M00022)
Tryptophan biosynthesis, chorismate => tryptophan (M00023)
Phenylalanine biosynthesis, chorismate => phenylpyruvate => phenylalanine (M00024)
Tyrosine biosynthesis, chorismate => HPP => tyrosine (M00025)
